Glycerophospholipid metabolism - Borrelia coriaceae
KEGG pathway bcoi00564
Organism: Borrelia coriaceae (Prokaryotes > Bacteria > Spirochaetota > Borrelia)
Derived from the reference map by orthology, which does not show that the pathway is active here.
Only part of this genome's gene assignments is listed here.
Class: Metabolism > Lipid metabolism

Reactions
* sn-Glycero-3-phosphocholine => sn-Glycerol 3-phosphate + Choline. sn-Glycero-3-phosphocholine + H2O <=> Choline + sn-Glycerol 3-phosphate (R01030, EC 3.1.4.46). Catalysed by glycerophosphoryl diester phosphodiesterase: glpQ (bcCo53_000239).
* 1-Acyl-sn-glycerol 3-phosphate => Phosphatidate. Phosphatidate + CoA <=> 1-Acyl-sn-glycerol 3-phosphate + Acyl-CoA (R02241, EC 2.3.1.51). Catalysed by 1-acyl-sn-glycerol-3-phosphate acyltransferase: bcCo53_000037.
* sn-Glycero-3-phosphoethanolamine => Ethanolamine + sn-Glycerol 3-phosphate. sn-Glycero-3-phosphoethanolamine + H2O <=> Ethanolamine + sn-Glycerol 3-phosphate (R01470, EC 3.1.4.46). Catalysed by glycerophosphoryl diester phosphodiesterase: glpQ.
* CDP-diacylglycerol => Phosphatidylglycerophosphate. CDP-diacylglycerol + sn-Glycerol 3-phosphate <=> CMP + Phosphatidylglycerophosphate (R01801, EC 2.7.8.5). Catalysed by CDP-diacylglycerol---glycerol-3-phosphate 3-phosphatidyltransferase: pgsA (bcCo53_000724).
* CDP-diacylglycerol => Phosphatidylcholine. CDP-diacylglycerol + Choline <=> CMP + Phosphatidylcholine (R05794, EC 2.7.8.24). Catalysed by phosphatidylcholine synthase: bcCo53_000246.
